Organism: Mus musculus (translated from human by orthology)
Evidence: text mining, prediction, high-throughput screens or automatic expansion of pathway diagrams; not curated as such by hand

Text-mined or predicted regulation:
Transcription factors without a cited paper, each regulates transcription of [this gene product]: Cebpa, Ctcf, E2f1, Egr1, Esr1, Sox2, Stat1, Tfap2c [PAZAR, DoRothEA confidence D]

Target: Mylk2
Identifier: Q8VCR8
Protein name: Myosin light chain kinase 2, skeletal/cardiac muscle